# Cell wall organisation > cutin and suberin > cuticular lipid formation > monoacylglyceryl ester monomer biosynthesis > cutin sn-glycerol-3-phosphate acyltransferase

Organism: Arabidopsis thaliana
Source: MapMan bin assignment (PLAZA 5.0)

Genes assigned to this bin (3):
- GPAT6 (glycerol-3-phosphate acyltransferase 6)
- GPAT8 (glycerol-3-phosphate acyltransferase 8)
- GPAT4 (glycerol-3-phosphate acyltransferase 4)

Identifier: 21.9.1.5.1
Parent bin: Cell wall organisation > cutin and suberin > cuticular lipid formation > monoacylglyceryl ester monomer biosynthesis
